Organism: Moraxella porci DSM 25326. Proteins placed by automatic annotation (unreviewed entries).

Sub-pathway: adenosylcobalamin from cob(II)yrinate a,c-diamide
Step 2 of 7: corrinoid adenosyltransferase (EC 2.5.1.17). Genes: B0681_08785 (A0A1T0CP51)
  2 cob(II)yrinate a,c diamide + reduced [electron-transfer flavoprotein] + 2 ATP = 2 adenosylcob(III)yrinate a,c-diamide + 2 triphosphate + oxidized [electron-transfer flavoprotein] + 3 H(+) [RHEA:11528]
  2 cob(II)alamin + reduced [electron-transfer flavoprotein] + 2 ATP = 2 adenosylcob(III)alamin + 2 triphosphate + oxidized [electron-transfer flavoprotein] + 3 H(+) [RHEA:28671]
Step 5 of 7: adenosylcobinamide-phosphate guanylyltransferase (EC 2.7.7.62); adenosylcobinamide kinase (EC 2.7.1.156). Genes: B0681_05635 (A0A1T0CRU2)
  adenosylcob(III)inamide phosphate + GTP + H(+) = adenosylcob(III)inamide-GDP + diphosphate [RHEA:22712]
  adenosylcob(III)inamide + GTP = adenosylcob(III)inamide phosphate + GDP + H(+) [RHEA:15765]
  adenosylcob(III)inamide + ATP = adenosylcob(III)inamide phosphate + ADP + H(+) [RHEA:15769]
Step 7 of 7: adenosylcobinamide-GDP ribazoletransferase (EC 2.7.8.26). Genes: cobS (B0681_05690, A0A1T0CRT5)
  alpha-ribazole 5'-phosphate + adenosylcob(III)inamide-GDP = adenosylcob(III)alamin 5'-phosphate + GMP + H(+) [RHEA:23560]
  alpha-ribazole + adenosylcob(III)inamide-GDP = adenosylcob(III)alamin + GMP + H(+) [RHEA:16049]

Pathway: adenosylcobalamin biosynthesis (cofactor biosynthesis) in Moraxella porci DSM 25326.
